Riboflavin metabolism in unclassified Clostridiales Family XIII. Incertae Sedis (metagenomic species pangenome msp_0776)
Subsystem of Gut microbiome atlas model msp_0776, a genome-scale metabolic model of unclassified Clostridiales Family XIII. Incertae Sedis (metagenomic species pangenome msp_0776). It holds 9 reactions.
The model file names no subsystems; reactions are grouped by the subsystem or pathway that their identifiers have in BiGG, VMH, KEGG or MetaCyc, so a group may be only a fragment of its pathway.

- 2 6-7-Dimethyl-8--1-D-ribityllumazine => Riboflavin + 4--1-D-Ribitylamino-5-aminouracil in the cytosol. 6,7-Dimethyl-8-(1-D-ribityl)lumazine:6,7-dimethyl-8-(1-D-ribityl) (EC 2.5.1.9), no gene assigned.
- ATP + Riboflavin => ADP + FMN in the cytosol. ATP:riboflavin 5'-phosphotransferase (EC 2.7.1.26), no gene assigned.
- ATP + FMN => PPi + FAD in the cytosol. ATP:FMN adenylyltransferase (EC 2.7.7.2), no gene assigned.
- H2O + FMN => Phosphate + H+ + Riboflavin in the cytosol. Riboflavin-5-phosphate phosphohydrolase (acid optimum) (EC 3.1.3.2), no gene assigned.
- 3 H2O + GTP => PPi + Formate + H+ + 2,5-Diamino-6-(5'-phosphoribosylamino)-4-pyrimidineone in the cytosol. GTP 7,8-8,9-dihydrolase (pyrophosphate-forming) (EC 3.5.4.25), no gene assigned.
- H2O + H+ + 2,5-Diamino-6-(5'-phosphoribosylamino)-4-pyrimidineone => NH3 + 5-Amino-6--5-phosphoribosylaminouracil in the cytosol. 2,5-Diamino-6-hydroxy-4-(5-phosphoribosylamino)-pyrimidine (EC 3.5.4.26), no gene assigned.
- NADPH + H+ + 5-Amino-6--5-phosphoribosylaminouracil => NADP + 5-Amino-6--5-phosphoribitylaminouracil in the cytosol. 5-amino-6-(5-phosphoribitylamino)uracil:NADP+ 1'-oxidoreductase (EC 1.1.1.193), no gene assigned.
- H2O + 5-Amino-6--5-phosphoribitylaminouracil => Phosphate + H+ + 4--1-D-Ribitylamino-5-aminouracil in the cytosol. pyrimidine phosphatase (EC 3.1.3.-), no gene assigned.
- D-Ribulose5-phosphate => Formate + H+ + 3-4-dihydroxy-2-butanone4-phosphate in the cytosol. 3,4-Dihydroxy-2-butanone 4-phosphate synthase (EC 4.1.99.12), no gene assigned.